Organism: Glaciihabitans tibetensis. Proteins placed by automatic annotation (unreviewed entries).

Sub-pathway: XMP from IMP
Step 1 of 1: IMP dehydrogenase (EC 1.1.1.205). Genes: guaB (B0I08_106211, A0A2T0VBN7)
  IMP + NAD(+) + H2O = XMP + NADH + H(+) [RHEA:11708]

Pathway: XMP biosynthesis via de novo pathway (purine metabolism) in Glaciihabitans tibetensis.
